Csa20g075960 targets
Camelina sativa, PlantRegMap

Method: promoter motif matches that lie in conserved elements or pass the FunTFBS conservation filter

Targets with a functional binding site (FunTFBS) (769):
BUB3.1, Csa00430s060, Csa00532s280, Csa01g001740, Csa01g001760, Csa01g003020, Csa01g003030, Csa01g004980, Csa01g006350, Csa01g006730, Csa01g007790, Csa01g007870, Csa01g008270, Csa01g009130, Csa01g009280, Csa01g011980, Csa01g013120, Csa01g016070, Csa01g018270, Csa01g020580, Csa01g020790, Csa01g020970, Csa01g020980, Csa01g022710, Csa01g022720,
Csa01g023790, Csa01g024260, Csa01g025100, Csa01g025930, Csa01g027750, Csa01g030000, Csa01g031600, Csa01g031720, Csa01g041370, Csa01g041430, Csa01g044170, Csa01g044180, Csa01g044540, Csa01g044550, Csa02g001070, Csa02g001080, Csa02g001700, Csa02g002220, Csa02g005080, Csa02g011000, Csa02g011430, Csa02g015740, Csa02g020440, Csa02g035170, Csa02g044960,
Csa02g049570, Csa02g057770, Csa02g059070, Csa02g062340, Csa02g062450, Csa02g067180, Csa02g067190, Csa02g067880, Csa02g067890, Csa02g070140, Csa02g070390, Csa02g072830, Csa02g072870, Csa02g072980, Csa02g073750, Csa02g075960, Csa02g076190, Csa03g002700, Csa03g002760, Csa03g006490, Csa03g009990, Csa03g010620, Csa03g010870, Csa03g010900, Csa03g011420,
Csa03g011430, Csa03g016100, Csa03g019130, Csa03g019150, Csa03g022810, Csa03g023300, Csa03g023570, Csa03g026240, Csa03g026690, Csa03g026700, Csa03g027080, Csa03g030150, Csa03g030940, Csa03g032980, Csa03g034870, Csa03g034880, Csa03g038630, Csa03g046630, Csa03g047400, Csa03g051640, Csa03g052990, Csa03g053090, Csa03g055680, Csa03g055960, Csa03g055970,
Csa03g058240, Csa03g058270, Csa03g060000, Csa03g062060, Csa04g005340, Csa04g005350, Csa04g015990, Csa04g026060, Csa04g029680, Csa04g031110, Csa04g033760, Csa04g034020, Csa04g034030, Csa04g036390, Csa04g036760, Csa04g039500, Csa04g039520, Csa04g043330, Csa04g043360, Csa04g044360, Csa04g044380, Csa04g046570, Csa04g046810, Csa04g046860, Csa04g046910,
Csa04g049000, Csa04g049010, Csa04g049080, Csa04g049710, Csa04g050120, Csa04g050440, Csa04g050830, Csa04g051130, Csa04g051680, Csa04g052070, Csa04g052490, Csa04g052500, Csa04g052600, Csa04g055280, Csa04g055290, Csa04g055990, Csa04g057740, Csa04g060520, Csa04g060530, Csa04g060540, Csa04g062500, Csa04g063110, Csa04g065570, Csa04g065590, Csa04g065660,
Csa04g065740, Csa04g065920, Csa04g065960, Csa04g066310, Csa05g002330, Csa05g002370, Csa05g002660, Csa05g002680, Csa05g003040, Csa05g003530, Csa05g003540, Csa05g003900, Csa05g005500, Csa05g007490, Csa05g007550, Csa05g009340, Csa05g011790, Csa05g011800, Csa05g013670, Csa05g014140, Csa05g014520, Csa05g014850, Csa05g014860, Csa05g015120, Csa05g015550,
Csa05g016290, Csa05g016590, Csa05g016960, Csa05g016980, Csa05g017450, Csa05g017850, Csa05g018140, Csa05g018520, Csa05g018600, Csa05g020620, Csa05g023080, Csa05g032160, Csa05g038120, Csa05g048550, Csa05g063400, Csa05g081190, Csa05g083430, Csa05g088980, Csa05g090020, Csa05g092550, Csa05g092800, Csa05g093640, Csa05g094480, Csa05g095050, Csa06g006680,
Csa06g006890, Csa06g010010, Csa06g018970, Csa06g021720, Csa06g022420, Csa06g022620, Csa06g022630, Csa06g024740, Csa06g028170, Csa06g029470, Csa06g031660, Csa06g031690, Csa06g033670, Csa06g035420, Csa06g036750, Csa06g037070, Csa06g037130, Csa06g038180, Csa06g038250, Csa06g038400, Csa06g038450, Csa06g039550, Csa06g039930, Csa06g039940, Csa06g040750,
Csa06g041140, Csa06g041520, Csa06g041530, Csa06g041610, Csa06g043100, Csa06g045330, Csa06g045340, Csa06g047310, Csa06g048660, Csa06g048690, Csa06g049110, Csa06g051000, Csa06g051760, Csa06g053340, Csa06g053440, Csa07g001420, Csa07g001960, Csa07g002750, Csa07g002760, Csa07g003100, Csa07g003970, Csa07g004180, Csa07g004640, Csa07g005330, Csa07g005340,
Csa07g005450, Csa07g008020, Csa07g010220, Csa07g011780, Csa07g011950, Csa07g014850, Csa07g014860, Csa07g014870, Csa07g014880, Csa07g016060, Csa07g017780, Csa07g027930, Csa07g033720, Csa07g033760, Csa07g036090, Csa07g036170, Csa07g036180, Csa07g037990, Csa07g038000, Csa07g046270, Csa07g046520, Csa07g046930, Csa07g047770, Csa07g048000, Csa07g051670,
Csa07g052330, Csa07g054020, Csa07g055150, Csa07g057700, Csa07g058400, Csa07g059740, Csa07g061640, Csa07g063100, Csa07g064370, Csa07g064730, Csa07g065220, Csa08g004890, Csa08g004960, Csa08g005120, Csa08g005790, Csa08g007350, Csa08g007750, Csa08g008550, Csa08g008640, Csa08g008940, Csa08g008950, Csa08g010690, Csa08g013890, Csa08g015120, Csa08g015720,
Csa08g043570, Csa08g044270, Csa08g044480, Csa08g049040, Csa08g049380, Csa08g050120, Csa08g052580, Csa08g053780, Csa08g054710, Csa08g055030, Csa08g055540, Csa08g055550, Csa08g055920, Csa08g056260, Csa08g056620, Csa08g057160, Csa08g058860, Csa08g059210, Csa08g061320, Csa08g061480, Csa08g061730, Csa08g063010, Csa09g002850, Csa09g016030, Csa09g038180,
Csa09g048590, Csa09g050710, Csa09g051000, Csa09g051010, Csa09g053610, Csa09g055770, Csa09g059280, Csa09g059290, Csa09g061820, Csa09g064790, Csa09g067830, Csa09g069370, Csa09g070430, Csa09g070450, Csa09g070610, Csa09g071260, Csa09g071860, Csa09g079670, Csa09g079760, Csa09g080390, Csa09g080950, Csa09g085910, Csa09g086550, Csa09g086850, Csa09g088220,
Csa09g090550, Csa09g092790, Csa09g094920, Csa09g096360, Csa09g097750, Csa09g098890, Csa10g002490, Csa10g002540, Csa10g003980, Csa10g004450, Csa10g004500, Csa10g004650, Csa10g006560, Csa10g007520, Csa10g007640, Csa10g008790, Csa10g011560, Csa10g013050, Csa10g013060, Csa10g015440, Csa10g017390, Csa10g025250, Csa10g027590, Csa10g028110, Csa10g028580,
Csa10g028900, Csa10g029650, Csa10g029660, Csa10g030610, Csa10g031120, Csa10g031460, Csa10g032020, Csa10g036050, Csa10g042350, Csa10g051690, Csa11g001800, Csa11g002930, Csa11g002980, Csa11g004400, Csa11g005010, Csa11g007020, Csa11g007440, Csa11g007450, Csa11g009020, Csa11g009140, Csa11g009150, Csa11g009660, Csa11g012400, Csa11g012540, Csa11g013570,
Csa11g014070, Csa11g014080, Csa11g020570, Csa11g025170, Csa11g025490, Csa11g025500, Csa11g032740, Csa11g033100, Csa11g033270, Csa11g033640, Csa11g033890, Csa11g033900, Csa11g034880, Csa11g036960, Csa11g039960, Csa11g042980, Csa11g043430, Csa11g059630, Csa11g064060, Csa11g070350, Csa11g071680, Csa11g073640, Csa11g074810, Csa11g078350, Csa11g081800,
Csa11g083630, Csa11g084790, Csa11g084800, Csa11g089510, Csa11g091400, Csa11g092600, Csa11g099140, Csa11g101290, Csa11g102250, Csa11g102730, Csa11g103200, Csa11g104400, Csa11g104810, Csa12g002720, Csa12g002790, Csa12g003880, Csa12g004690, Csa12g004740, Csa12g004860, Csa12g007800, Csa12g007960, Csa12g008740, Csa12g009080, Csa12g009090, Csa12g009720,
Csa12g009880, Csa12g011360, Csa12g016280, Csa12g017960, Csa12g017970, Csa12g027830, Csa12g027840, Csa12g030150, Csa12g030400, Csa12g042740, Csa12g042790, Csa12g047060, Csa12g048410, Csa12g049820, Csa12g051140, Csa12g051150, Csa12g051540, Csa12g051650, Csa12g051860, Csa12g056750, Csa12g057330, Csa12g057660, Csa12g057670, Csa12g057740, Csa12g065450,
Csa12g077500, Csa13g001920, Csa13g003020, Csa13g003140, Csa13g003170, Csa13g003200, Csa13g003670, Csa13g009030, Csa13g009800, Csa13g010120, Csa13g010470, Csa13g011280, Csa13g011640, Csa13g011820, Csa13g011830, Csa13g014740, Csa13g015680, Csa13g015840, Csa13g017220, Csa13g018110, Csa13g018250, Csa13g019170, Csa13g019190, Csa13g019270, Csa13g019550,
Csa13g019560, Csa13g022020, Csa13g023040, Csa13g025310, Csa13g030620, Csa13g030910, Csa13g048080, Csa13g048480, Csa13g050420, Csa13g052870, Csa13g054460, Csa13g055340, Csa13g055700, Csa13g056720, Csa13g057440, Csa14g002690, Csa14g002760, Csa14g006400, Csa14g008880, Csa14g008890, Csa14g009420, Csa14g009430, Csa14g014850, Csa14g015280, Csa14g018490,
Csa14g020790, Csa14g020820, Csa14g020830, Csa14g024290, Csa14g024800, Csa14g025020, Csa14g030460, Csa14g034500, Csa14g035260, Csa14g036010, Csa14g039420, Csa14g039430, Csa14g042810, Csa14g049230, Csa14g054480, Csa14g054490, Csa14g056010, Csa14g057350, Csa14g057360, Csa14g059650, Csa14g063210, Csa14g064380, Csa14g067320, Csa15g001780, Csa15g002490,
Csa15g003110, Csa15g003120, Csa15g005140, Csa15g006810, Csa15g007590, Csa15g008410, Csa15g008520, Csa15g008990, Csa15g009210, Csa15g009800, Csa15g009920, Csa15g014000, Csa15g014620, Csa15g015720, Csa15g016190, Csa15g016200, Csa15g017160, Csa15g018140, Csa15g018960, Csa15g020240, Csa15g020670, Csa15g024150, Csa15g024410, Csa15g024700, Csa15g024710,
Csa15g026610, Csa15g031070, Csa15g031370, Csa15g031530, Csa15g032440, Csa15g036970, Csa15g036990, Csa15g044170, Csa15g055460, Csa15g055550, Csa15g076310, Csa15g085830, Csa15g085840, Csa16g001390, Csa16g001960, Csa16g002390, Csa16g003020, Csa16g003030, Csa16g003620, Csa16g004170, Csa16g004490, Csa16g006170, Csa16g006180, Csa16g006250, Csa16g006460,
Csa16g007530, Csa16g007890, Csa16g012500, Csa16g012700, Csa16g016660, Csa16g027060, Csa16g031560, Csa16g031730, Csa16g032500, Csa16g034700, Csa16g034710, Csa16g039370, Csa16g039790, Csa16g043320, Csa16g043970, Csa16g045150, Csa16g045700, Csa16g047620, Csa16g047900, Csa16g048120, Csa16g048250, Csa16g050400, Csa16g052550, Csa16g055760, Csa16g056860,
Csa17g003670, Csa17g004070, Csa17g007530, Csa17g009920, Csa17g010830, Csa17g010870, Csa17g010880, Csa17g011410, Csa17g011420, Csa17g014220, Csa17g014360, Csa17g014370, Csa17g016470, Csa17g016590, Csa17g017310, Csa17g020870, Csa17g022310, Csa17g022320, Csa17g024240, Csa17g024750, Csa17g024910, Csa17g025310, Csa17g025790, Csa17g025800, Csa17g026760,
Csa17g030150, Csa17g030300, Csa17g030550, Csa17g030570, Csa17g030940, Csa17g035880, Csa17g037470, Csa17g043080, Csa17g043230, Csa17g051830, Csa17g060940, Csa17g060950, Csa17g071380, Csa17g075380, Csa17g085880, Csa17g085890, Csa17g089910, Csa17g090270, Csa17g092770, Csa17g093080, Csa17g095310, Csa17g099020, Csa18g002170, Csa18g005520, Csa18g009420,
Csa18g010600, Csa18g011230, Csa18g017460, Csa18g021090, Csa18g022870, Csa18g023090, Csa18g023100, Csa18g023450, Csa18g027210, Csa18g027220, Csa18g028400, Csa18g028870, Csa18g029510, Csa18g029520, Csa18g030870, Csa18g031010, Csa18g034310, Csa18g034320, Csa18g035730, Csa18g036360, Csa18g037800, Csa18g037810, Csa18g038650, Csa18g038660, Csa18g039770,
Csa18g040040, Csa19g002860, Csa19g004900, Csa19g006410, Csa19g007910, Csa19g008090, Csa19g010450, Csa19g010550, Csa19g010980, Csa19g011850, Csa19g012010, Csa19g014130, Csa19g016210, Csa19g019170, Csa19g020590, Csa19g021540, Csa19g022430, Csa19g025020, Csa19g026400, Csa19g027040, Csa19g027350, Csa19g027360, Csa19g028690, Csa19g028960, Csa19g029200,
Csa19g031090, Csa19g033640, Csa19g035950, Csa19g036810, Csa19g039570, Csa19g048250, Csa19g048260, Csa19g048590, Csa19g048600, Csa19g048860, Csa19g048870, Csa19g054830, Csa20g002930, Csa20g003010, Csa20g003150, Csa20g003220, Csa20g003250, Csa20g003300, Csa20g003310, Csa20g006870, Csa20g010200, Csa20g011510, Csa20g011870, Csa20g012360, Csa20g012780,
Csa20g013130, Csa20g015330, Csa20g015340, Csa20g018440, Csa20g018610, Csa20g021760, Csa20g024230, Csa20g024650, Csa20g024660, Csa20g024720, Csa20g031960, Csa20g034550, Csa20g066480, Csa20g066950, Csa20g067160, Csa20g071350, Csa20g081490, MBD10, PSBO1
